Organism: Selaginella moellendorffii
Source: MapMan bin assignment (PLAZA 5.0)

Genes assigned to this bin (1):
- SMO367G0412

MapMan bin: DNA damage response > DNA damage sensing and signalling > DNA damage checkpoint activation > ATR-ATRIP DNA damage sensor complex > kinase co-activator component ATRIP
Identifier: 14.1.3.1.2
Parent bin: DNA damage response > DNA damage sensing and signalling > DNA damage checkpoint activation > ATR-ATRIP DNA damage sensor complex
